# Pentose and glucuronate interconversions - Oxalobacter formigenes
KEGG pathway ofo00040
Organism: Oxalobacter formigenes (Prokaryotes > Bacteria > Betaproteobacteria > Oxalobacter)
Genes are placed on KEGG's reference pathway by orthology. The organism may not use every step.
Class: Metabolism > Carbohydrate metabolism

[Reactions]
  Xylitol <=> D-Xylulose. Xylitol + NAD+ <=> D-Xylulose + NADH + H+ (R01896, EC 1.1.1.14). Catalysed by L-iditol 2-dehydrogenase: gatD (BRW83_1074).
  D-Glucose 1-phosphate => UDP-glucose. UTP + D-Glucose 1-phosphate <=> Diphosphate + UDP-glucose (R00289, EC 2.7.7.9). Catalysed by UTP--glucose-1-phosphate uridylyltransferase: gtaB_1 (BRW83_0890), gtaB_2 (BRW83_2073).
  D-Ribulose 5-phosphate <=> D-Xylulose 5-phosphate (R01529, EC 5.1.3.1). Catalysed by ribulose-phosphate 3-epimerase: rpe_1 (BRW83_0502), rpe_2 (BRW83_1075).
  D-Ribulose 1-phosphate <=> Glycerone phosphate + Glycolaldehyde (R12696, EC 4.1.2.17). Catalysed by L-fuculose-phosphate aldolase: fucA (BRW83_0422).
  D-Ribitol 5-phosphate <=> CDP-ribitol. CTP + D-Ribitol 5-phosphate <=> Diphosphate + CDP-ribitol (R02921, EC 2.7.7.40). Catalysed by D-ribitol-5-phosphate cytidylyltransferase: ispD2 (BRW83_1073).
